Organism: Intestinirhabdus alba. Proteins placed by automatic annotation (unreviewed entries).

Sub-pathway: putrescine from agmatine
Step 1 of 1: agmatinase (EC 3.5.3.11). Genes: speB (GJV78_18045, A0A6L6ISU6)
  agmatine + H2O = urea + putrescine [RHEA:13929]

Pathway: putrescine biosynthesis via agmatine pathway (amine and polyamine biosynthesis) in Intestinirhabdus alba.
